# Base excision repair - Flagellimonas lutaonensis
KEGG pathway mlt03410
Organism: Flagellimonas lutaonensis (Prokaryotes > Bacteria > Bacteroidota > Flagellimonas)
Genes are placed on KEGG's reference pathway by orthology. The organism may not use every step.
Class: Genetic Information Processing > Replication and repair

Genes
  VC82_2667: Endonuclease III [K10773; EC 3.2.2.-, 4.2.99.18]
  VC82_2854: Uracil-DNA glycosylase [K03648; EC 3.2.2.27]
  VC82_1131: adenine glycosylase [K03575; EC 3.2.2.31]
  VC82_1102: DNA-3-methyladenine glycosylase [K01246; EC 3.2.2.20]
  VC82_1159: Exodeoxyribonuclease III Xth [K01142; EC 3.1.11.2]
  VC82_558: exodeoxyribonuclease III [K01142; EC 3.1.11.2]
  VC82_1913: DNA polymerase I [K02335; EC 2.7.7.7]
  VC82_1271: Single-stranded-DNA-specific exonuclease RecJ [K07462; EC 3.1.-.-]
  VC82_3050: DNA ligase [K01972; EC 6.5.1.2]
